Organism: Humulus lupulus
Source: PlantRegMap (part 1 of 2)
Method: promoter scan with the factor's binding motif, no further support

Genes with the motif in their promoter (2203):
HL.SW.v1.0.G000056, HL.SW.v1.0.G000062, HL.SW.v1.0.G000071, HL.SW.v1.0.G000088, HL.SW.v1.0.G000096, HL.SW.v1.0.G000113, HL.SW.v1.0.G000137, HL.SW.v1.0.G000143, HL.SW.v1.0.G000151, HL.SW.v1.0.G000155, HL.SW.v1.0.G000163, HL.SW.v1.0.G000172, HL.SW.v1.0.G000178, HL.SW.v1.0.G000205, HL.SW.v1.0.G000234, HL.SW.v1.0.G000238, HL.SW.v1.0.G000252, HL.SW.v1.0.G000253, HL.SW.v1.0.G000255, HL.SW.v1.0.G000304, HL.SW.v1.0.G000307, HL.SW.v1.0.G000349, HL.SW.v1.0.G000382, HL.SW.v1.0.G000413, HL.SW.v1.0.G000442,
HL.SW.v1.0.G000453, HL.SW.v1.0.G000475, HL.SW.v1.0.G000516, HL.SW.v1.0.G000518, HL.SW.v1.0.G000519, HL.SW.v1.0.G000539, HL.SW.v1.0.G000561, HL.SW.v1.0.G000564, HL.SW.v1.0.G000570, HL.SW.v1.0.G000587, HL.SW.v1.0.G000624, HL.SW.v1.0.G000641, HL.SW.v1.0.G000643, HL.SW.v1.0.G000678, HL.SW.v1.0.G000680, HL.SW.v1.0.G000710, HL.SW.v1.0.G000715, HL.SW.v1.0.G000722, HL.SW.v1.0.G000835, HL.SW.v1.0.G000860, HL.SW.v1.0.G000894, HL.SW.v1.0.G000958, HL.SW.v1.0.G000972, HL.SW.v1.0.G000987, HL.SW.v1.0.G000995,
HL.SW.v1.0.G001001, HL.SW.v1.0.G001002, HL.SW.v1.0.G001004, HL.SW.v1.0.G001009, HL.SW.v1.0.G001026, HL.SW.v1.0.G001027, HL.SW.v1.0.G001072, HL.SW.v1.0.G001090, HL.SW.v1.0.G001117, HL.SW.v1.0.G001128, HL.SW.v1.0.G001175, HL.SW.v1.0.G001189, HL.SW.v1.0.G001204, HL.SW.v1.0.G001222, HL.SW.v1.0.G001236, HL.SW.v1.0.G001298, HL.SW.v1.0.G001320, HL.SW.v1.0.G001321, HL.SW.v1.0.G001339, HL.SW.v1.0.G001393, HL.SW.v1.0.G001396, HL.SW.v1.0.G001403, HL.SW.v1.0.G001407, HL.SW.v1.0.G001412, HL.SW.v1.0.G001418,
HL.SW.v1.0.G001433, HL.SW.v1.0.G001435, HL.SW.v1.0.G001454, HL.SW.v1.0.G001462, HL.SW.v1.0.G001490, HL.SW.v1.0.G001516, HL.SW.v1.0.G001519, HL.SW.v1.0.G001572, HL.SW.v1.0.G001574, HL.SW.v1.0.G001598, HL.SW.v1.0.G001608, HL.SW.v1.0.G001621, HL.SW.v1.0.G001631, HL.SW.v1.0.G001653, HL.SW.v1.0.G001708, HL.SW.v1.0.G001738, HL.SW.v1.0.G001758, HL.SW.v1.0.G001769, HL.SW.v1.0.G001776, HL.SW.v1.0.G001782, HL.SW.v1.0.G001796, HL.SW.v1.0.G001797, HL.SW.v1.0.G001841, HL.SW.v1.0.G001850, HL.SW.v1.0.G001870,
HL.SW.v1.0.G001875, HL.SW.v1.0.G001881, HL.SW.v1.0.G001884, HL.SW.v1.0.G001888, HL.SW.v1.0.G001970, HL.SW.v1.0.G002003, HL.SW.v1.0.G002012, HL.SW.v1.0.G002060, HL.SW.v1.0.G002063, HL.SW.v1.0.G002077, HL.SW.v1.0.G002147, HL.SW.v1.0.G002176, HL.SW.v1.0.G002185, HL.SW.v1.0.G002199, HL.SW.v1.0.G002216, HL.SW.v1.0.G002231, HL.SW.v1.0.G002232, HL.SW.v1.0.G002289, HL.SW.v1.0.G002316, HL.SW.v1.0.G002317, HL.SW.v1.0.G002352, HL.SW.v1.0.G002388, HL.SW.v1.0.G002507, HL.SW.v1.0.G002533, HL.SW.v1.0.G002594,
HL.SW.v1.0.G002608, HL.SW.v1.0.G002609, HL.SW.v1.0.G002611, HL.SW.v1.0.G002635, HL.SW.v1.0.G002647, HL.SW.v1.0.G002661, HL.SW.v1.0.G002794, HL.SW.v1.0.G002822, HL.SW.v1.0.G002823, HL.SW.v1.0.G002824, HL.SW.v1.0.G002829, HL.SW.v1.0.G002840, HL.SW.v1.0.G002866, HL.SW.v1.0.G002867, HL.SW.v1.0.G002894, HL.SW.v1.0.G002947, HL.SW.v1.0.G002961, HL.SW.v1.0.G002987, HL.SW.v1.0.G002988, HL.SW.v1.0.G003009, HL.SW.v1.0.G003015, HL.SW.v1.0.G003024, HL.SW.v1.0.G003062, HL.SW.v1.0.G003070, HL.SW.v1.0.G003116,
HL.SW.v1.0.G003117, HL.SW.v1.0.G003152, HL.SW.v1.0.G003156, HL.SW.v1.0.G003189, HL.SW.v1.0.G003191, HL.SW.v1.0.G003196, HL.SW.v1.0.G003211, HL.SW.v1.0.G003224, HL.SW.v1.0.G003254, HL.SW.v1.0.G003264, HL.SW.v1.0.G003265, HL.SW.v1.0.G003273, HL.SW.v1.0.G003280, HL.SW.v1.0.G003304, HL.SW.v1.0.G003337, HL.SW.v1.0.G003365, HL.SW.v1.0.G003379, HL.SW.v1.0.G003412, HL.SW.v1.0.G003430, HL.SW.v1.0.G003444, HL.SW.v1.0.G003519, HL.SW.v1.0.G003524, HL.SW.v1.0.G003596, HL.SW.v1.0.G003647, HL.SW.v1.0.G003685,
HL.SW.v1.0.G003696, HL.SW.v1.0.G003704, HL.SW.v1.0.G003711, HL.SW.v1.0.G003714, HL.SW.v1.0.G003715, HL.SW.v1.0.G003724, HL.SW.v1.0.G003734, HL.SW.v1.0.G003744, HL.SW.v1.0.G003758, HL.SW.v1.0.G003763, HL.SW.v1.0.G003780, HL.SW.v1.0.G003789, HL.SW.v1.0.G003798, HL.SW.v1.0.G003825, HL.SW.v1.0.G003885, HL.SW.v1.0.G003886, HL.SW.v1.0.G003890, HL.SW.v1.0.G003961, HL.SW.v1.0.G003998, HL.SW.v1.0.G004029, HL.SW.v1.0.G004032, HL.SW.v1.0.G004036, HL.SW.v1.0.G004063, HL.SW.v1.0.G004104, HL.SW.v1.0.G004121,
HL.SW.v1.0.G004178, HL.SW.v1.0.G004185, HL.SW.v1.0.G004188, HL.SW.v1.0.G004199, HL.SW.v1.0.G004210, HL.SW.v1.0.G004217, HL.SW.v1.0.G004226, HL.SW.v1.0.G004236, HL.SW.v1.0.G004252, HL.SW.v1.0.G004281, HL.SW.v1.0.G004307, HL.SW.v1.0.G004338, HL.SW.v1.0.G004364, HL.SW.v1.0.G004391, HL.SW.v1.0.G004425, HL.SW.v1.0.G004434, HL.SW.v1.0.G004438, HL.SW.v1.0.G004463, HL.SW.v1.0.G004548, HL.SW.v1.0.G004574, HL.SW.v1.0.G004576, HL.SW.v1.0.G004585, HL.SW.v1.0.G004613, HL.SW.v1.0.G004622, HL.SW.v1.0.G004684,
HL.SW.v1.0.G004719, HL.SW.v1.0.G004740, HL.SW.v1.0.G004741, HL.SW.v1.0.G004743, HL.SW.v1.0.G004757, HL.SW.v1.0.G004775, HL.SW.v1.0.G004785, HL.SW.v1.0.G004812, HL.SW.v1.0.G004816, HL.SW.v1.0.G004826, HL.SW.v1.0.G004832, HL.SW.v1.0.G004833, HL.SW.v1.0.G004834, HL.SW.v1.0.G004859, HL.SW.v1.0.G004860, HL.SW.v1.0.G004871, HL.SW.v1.0.G004883, HL.SW.v1.0.G004885, HL.SW.v1.0.G004904, HL.SW.v1.0.G004909, HL.SW.v1.0.G004969, HL.SW.v1.0.G004973, HL.SW.v1.0.G004979, HL.SW.v1.0.G004994, HL.SW.v1.0.G005054,
HL.SW.v1.0.G005058, HL.SW.v1.0.G005062, HL.SW.v1.0.G005111, HL.SW.v1.0.G005177, HL.SW.v1.0.G005185, HL.SW.v1.0.G005214, HL.SW.v1.0.G005228, HL.SW.v1.0.G005233, HL.SW.v1.0.G005251, HL.SW.v1.0.G005324, HL.SW.v1.0.G005328, HL.SW.v1.0.G005355, HL.SW.v1.0.G005382, HL.SW.v1.0.G005395, HL.SW.v1.0.G005402, HL.SW.v1.0.G005410, HL.SW.v1.0.G005411, HL.SW.v1.0.G005460, HL.SW.v1.0.G005465, HL.SW.v1.0.G005484, HL.SW.v1.0.G005492, HL.SW.v1.0.G005565, HL.SW.v1.0.G005587, HL.SW.v1.0.G005593, HL.SW.v1.0.G005599,
HL.SW.v1.0.G005600, HL.SW.v1.0.G005601, HL.SW.v1.0.G005611, HL.SW.v1.0.G005616, HL.SW.v1.0.G005694, HL.SW.v1.0.G005696, HL.SW.v1.0.G005706, HL.SW.v1.0.G005717, HL.SW.v1.0.G005742, HL.SW.v1.0.G005748, HL.SW.v1.0.G005758, HL.SW.v1.0.G005759, HL.SW.v1.0.G005801, HL.SW.v1.0.G005803, HL.SW.v1.0.G005805, HL.SW.v1.0.G005848, HL.SW.v1.0.G005852, HL.SW.v1.0.G005866, HL.SW.v1.0.G005877, HL.SW.v1.0.G005886, HL.SW.v1.0.G005892, HL.SW.v1.0.G005919, HL.SW.v1.0.G005970, HL.SW.v1.0.G005974, HL.SW.v1.0.G005990,
HL.SW.v1.0.G006029, HL.SW.v1.0.G006031, HL.SW.v1.0.G006034, HL.SW.v1.0.G006064, HL.SW.v1.0.G006123, HL.SW.v1.0.G006128, HL.SW.v1.0.G006129, HL.SW.v1.0.G006153, HL.SW.v1.0.G006160, HL.SW.v1.0.G006161, HL.SW.v1.0.G006266, HL.SW.v1.0.G006289, HL.SW.v1.0.G006333, HL.SW.v1.0.G006350, HL.SW.v1.0.G006355, HL.SW.v1.0.G006360, HL.SW.v1.0.G006406, HL.SW.v1.0.G006422, HL.SW.v1.0.G006460, HL.SW.v1.0.G006480, HL.SW.v1.0.G006541, HL.SW.v1.0.G006554, HL.SW.v1.0.G006558, HL.SW.v1.0.G006631, HL.SW.v1.0.G006649,
HL.SW.v1.0.G006650, HL.SW.v1.0.G006657, HL.SW.v1.0.G006675, HL.SW.v1.0.G006682, HL.SW.v1.0.G006684, HL.SW.v1.0.G006685, HL.SW.v1.0.G006686, HL.SW.v1.0.G006687, HL.SW.v1.0.G006705, HL.SW.v1.0.G006761, HL.SW.v1.0.G006764, HL.SW.v1.0.G006789, HL.SW.v1.0.G006798, HL.SW.v1.0.G006799, HL.SW.v1.0.G006841, HL.SW.v1.0.G006847, HL.SW.v1.0.G006882, HL.SW.v1.0.G006884, HL.SW.v1.0.G006888, HL.SW.v1.0.G006901, HL.SW.v1.0.G006905, HL.SW.v1.0.G006917, HL.SW.v1.0.G006932, HL.SW.v1.0.G006938, HL.SW.v1.0.G006993,
HL.SW.v1.0.G007006, HL.SW.v1.0.G007025, HL.SW.v1.0.G007202, HL.SW.v1.0.G007254, HL.SW.v1.0.G007255, HL.SW.v1.0.G007268, HL.SW.v1.0.G007274, HL.SW.v1.0.G007285, HL.SW.v1.0.G007291, HL.SW.v1.0.G007314, HL.SW.v1.0.G007363, HL.SW.v1.0.G007371, HL.SW.v1.0.G007378, HL.SW.v1.0.G007384, HL.SW.v1.0.G007400, HL.SW.v1.0.G007408, HL.SW.v1.0.G007442, HL.SW.v1.0.G007473, HL.SW.v1.0.G007476, HL.SW.v1.0.G007500, HL.SW.v1.0.G007524, HL.SW.v1.0.G007534, HL.SW.v1.0.G007545, HL.SW.v1.0.G007562, HL.SW.v1.0.G007571,
HL.SW.v1.0.G007574, HL.SW.v1.0.G007607, HL.SW.v1.0.G007612, HL.SW.v1.0.G007656, HL.SW.v1.0.G007675, HL.SW.v1.0.G007678, HL.SW.v1.0.G007690, HL.SW.v1.0.G007737, HL.SW.v1.0.G007740, HL.SW.v1.0.G007775, HL.SW.v1.0.G007835, HL.SW.v1.0.G007872, HL.SW.v1.0.G007877, HL.SW.v1.0.G007879, HL.SW.v1.0.G007884, HL.SW.v1.0.G007956, HL.SW.v1.0.G007958, HL.SW.v1.0.G007962, HL.SW.v1.0.G008015, HL.SW.v1.0.G008072, HL.SW.v1.0.G008128, HL.SW.v1.0.G008132, HL.SW.v1.0.G008168, HL.SW.v1.0.G008171, HL.SW.v1.0.G008221,
HL.SW.v1.0.G008222, HL.SW.v1.0.G008237, HL.SW.v1.0.G008257, HL.SW.v1.0.G008283, HL.SW.v1.0.G008285, HL.SW.v1.0.G008288, HL.SW.v1.0.G008316, HL.SW.v1.0.G008400, HL.SW.v1.0.G008403, HL.SW.v1.0.G008414, HL.SW.v1.0.G008445, HL.SW.v1.0.G008478, HL.SW.v1.0.G008496, HL.SW.v1.0.G008499, HL.SW.v1.0.G008510, HL.SW.v1.0.G008582, HL.SW.v1.0.G008616, HL.SW.v1.0.G008622, HL.SW.v1.0.G008631, HL.SW.v1.0.G008659, HL.SW.v1.0.G008667, HL.SW.v1.0.G008707, HL.SW.v1.0.G008708, HL.SW.v1.0.G008754, HL.SW.v1.0.G008759,
HL.SW.v1.0.G008785, HL.SW.v1.0.G008788, HL.SW.v1.0.G008801, HL.SW.v1.0.G008816, HL.SW.v1.0.G008843, HL.SW.v1.0.G008872, HL.SW.v1.0.G008897, HL.SW.v1.0.G008930, HL.SW.v1.0.G008954, HL.SW.v1.0.G008961, HL.SW.v1.0.G009011, HL.SW.v1.0.G009041, HL.SW.v1.0.G009053, HL.SW.v1.0.G009063, HL.SW.v1.0.G009067, HL.SW.v1.0.G009110, HL.SW.v1.0.G009147, HL.SW.v1.0.G009150, HL.SW.v1.0.G009161, HL.SW.v1.0.G009163, HL.SW.v1.0.G009165, HL.SW.v1.0.G009166, HL.SW.v1.0.G009174, HL.SW.v1.0.G009210, HL.SW.v1.0.G009223,
HL.SW.v1.0.G009229, HL.SW.v1.0.G009262, HL.SW.v1.0.G009266, HL.SW.v1.0.G009329, HL.SW.v1.0.G009352, HL.SW.v1.0.G009356, HL.SW.v1.0.G009361, HL.SW.v1.0.G009413, HL.SW.v1.0.G009430, HL.SW.v1.0.G009437, HL.SW.v1.0.G009457, HL.SW.v1.0.G009471, HL.SW.v1.0.G009492, HL.SW.v1.0.G009501, HL.SW.v1.0.G009526, HL.SW.v1.0.G009535, HL.SW.v1.0.G009546, HL.SW.v1.0.G009559, HL.SW.v1.0.G009603, HL.SW.v1.0.G009618, HL.SW.v1.0.G009662, HL.SW.v1.0.G009687, HL.SW.v1.0.G009722, HL.SW.v1.0.G009723, HL.SW.v1.0.G009743,
HL.SW.v1.0.G009890, HL.SW.v1.0.G009912, HL.SW.v1.0.G009913, HL.SW.v1.0.G009931, HL.SW.v1.0.G009946, HL.SW.v1.0.G009949, HL.SW.v1.0.G009959, HL.SW.v1.0.G009963, HL.SW.v1.0.G009999, HL.SW.v1.0.G010009, HL.SW.v1.0.G010019, HL.SW.v1.0.G010023, HL.SW.v1.0.G010036, HL.SW.v1.0.G010065, HL.SW.v1.0.G010092, HL.SW.v1.0.G010104, HL.SW.v1.0.G010117, HL.SW.v1.0.G010125, HL.SW.v1.0.G010130, HL.SW.v1.0.G010148, HL.SW.v1.0.G010152, HL.SW.v1.0.G010177, HL.SW.v1.0.G010232, HL.SW.v1.0.G010282, HL.SW.v1.0.G010285,
HL.SW.v1.0.G010301, HL.SW.v1.0.G010303, HL.SW.v1.0.G010311, HL.SW.v1.0.G010322, HL.SW.v1.0.G010362, HL.SW.v1.0.G010400, HL.SW.v1.0.G010429, HL.SW.v1.0.G010432, HL.SW.v1.0.G010460, HL.SW.v1.0.G010479, HL.SW.v1.0.G010485, HL.SW.v1.0.G010486, HL.SW.v1.0.G010526, HL.SW.v1.0.G010575, HL.SW.v1.0.G010594, HL.SW.v1.0.G010595, HL.SW.v1.0.G010653, HL.SW.v1.0.G010769, HL.SW.v1.0.G010811, HL.SW.v1.0.G010871, HL.SW.v1.0.G010902, HL.SW.v1.0.G010934, HL.SW.v1.0.G010935, HL.SW.v1.0.G010955, HL.SW.v1.0.G010967,
HL.SW.v1.0.G010991, HL.SW.v1.0.G011048, HL.SW.v1.0.G011065, HL.SW.v1.0.G011070, HL.SW.v1.0.G011126, HL.SW.v1.0.G011174, HL.SW.v1.0.G011192, HL.SW.v1.0.G011220, HL.SW.v1.0.G011225, HL.SW.v1.0.G011231, HL.SW.v1.0.G011270, HL.SW.v1.0.G011283, HL.SW.v1.0.G011312, HL.SW.v1.0.G011362, HL.SW.v1.0.G011419, HL.SW.v1.0.G011423, HL.SW.v1.0.G011445, HL.SW.v1.0.G011446, HL.SW.v1.0.G011457, HL.SW.v1.0.G011465, HL.SW.v1.0.G011485, HL.SW.v1.0.G011493, HL.SW.v1.0.G011496, HL.SW.v1.0.G011538, HL.SW.v1.0.G011554,
HL.SW.v1.0.G011589, HL.SW.v1.0.G011606, HL.SW.v1.0.G011629, HL.SW.v1.0.G011634, HL.SW.v1.0.G011726, HL.SW.v1.0.G011732, HL.SW.v1.0.G011739, HL.SW.v1.0.G011770, HL.SW.v1.0.G011808, HL.SW.v1.0.G011826, HL.SW.v1.0.G011838, HL.SW.v1.0.G011858, HL.SW.v1.0.G011869, HL.SW.v1.0.G011881, HL.SW.v1.0.G011932, HL.SW.v1.0.G012015, HL.SW.v1.0.G012026, HL.SW.v1.0.G012031, HL.SW.v1.0.G012074, HL.SW.v1.0.G012084, HL.SW.v1.0.G012111, HL.SW.v1.0.G012148, HL.SW.v1.0.G012175, HL.SW.v1.0.G012213, HL.SW.v1.0.G012222,
HL.SW.v1.0.G012244, HL.SW.v1.0.G012245, HL.SW.v1.0.G012251, HL.SW.v1.0.G012273, HL.SW.v1.0.G012281, HL.SW.v1.0.G012301, HL.SW.v1.0.G012316, HL.SW.v1.0.G012318, HL.SW.v1.0.G012356, HL.SW.v1.0.G012357, HL.SW.v1.0.G012358, HL.SW.v1.0.G012384, HL.SW.v1.0.G012393, HL.SW.v1.0.G012411, HL.SW.v1.0.G012424, HL.SW.v1.0.G012433, HL.SW.v1.0.G012451, HL.SW.v1.0.G012518, HL.SW.v1.0.G012598, HL.SW.v1.0.G012607, HL.SW.v1.0.G012635, HL.SW.v1.0.G012639, HL.SW.v1.0.G012641, HL.SW.v1.0.G012648, HL.SW.v1.0.G012663,
HL.SW.v1.0.G012676, HL.SW.v1.0.G012732, HL.SW.v1.0.G012747, HL.SW.v1.0.G012753, HL.SW.v1.0.G012781, HL.SW.v1.0.G012784, HL.SW.v1.0.G012795, HL.SW.v1.0.G012807, HL.SW.v1.0.G012828, HL.SW.v1.0.G012846, HL.SW.v1.0.G012863, HL.SW.v1.0.G012903, HL.SW.v1.0.G012913, HL.SW.v1.0.G012922, HL.SW.v1.0.G012949, HL.SW.v1.0.G012958, HL.SW.v1.0.G012964, HL.SW.v1.0.G012965, HL.SW.v1.0.G012980, HL.SW.v1.0.G012988, HL.SW.v1.0.G013059, HL.SW.v1.0.G013097, HL.SW.v1.0.G013125, HL.SW.v1.0.G013126, HL.SW.v1.0.G013130,
HL.SW.v1.0.G013139, HL.SW.v1.0.G013205, HL.SW.v1.0.G013206, HL.SW.v1.0.G013208, HL.SW.v1.0.G013212, HL.SW.v1.0.G013214, HL.SW.v1.0.G013226, HL.SW.v1.0.G013236, HL.SW.v1.0.G013242, HL.SW.v1.0.G013252, HL.SW.v1.0.G013263, HL.SW.v1.0.G013284, HL.SW.v1.0.G013312, HL.SW.v1.0.G013381, HL.SW.v1.0.G013408, HL.SW.v1.0.G013420, HL.SW.v1.0.G013476, HL.SW.v1.0.G013486, HL.SW.v1.0.G013489, HL.SW.v1.0.G013546, HL.SW.v1.0.G013555, HL.SW.v1.0.G013593, HL.SW.v1.0.G013616, HL.SW.v1.0.G013629, HL.SW.v1.0.G013630,
HL.SW.v1.0.G013638, HL.SW.v1.0.G013648, HL.SW.v1.0.G013649, HL.SW.v1.0.G013652, HL.SW.v1.0.G013677, HL.SW.v1.0.G013690, HL.SW.v1.0.G013700, HL.SW.v1.0.G013722, HL.SW.v1.0.G013723, HL.SW.v1.0.G013755, HL.SW.v1.0.G013774, HL.SW.v1.0.G013783, HL.SW.v1.0.G013796, HL.SW.v1.0.G013798, HL.SW.v1.0.G013835, HL.SW.v1.0.G013876, HL.SW.v1.0.G013885, HL.SW.v1.0.G013892, HL.SW.v1.0.G013893, HL.SW.v1.0.G013908, HL.SW.v1.0.G013933, HL.SW.v1.0.G013940, HL.SW.v1.0.G013941, HL.SW.v1.0.G013945, HL.SW.v1.0.G013950,
HL.SW.v1.0.G013974, HL.SW.v1.0.G013976, HL.SW.v1.0.G013984, HL.SW.v1.0.G013998, HL.SW.v1.0.G014026, HL.SW.v1.0.G014065, HL.SW.v1.0.G014140, HL.SW.v1.0.G014147, HL.SW.v1.0.G014196, HL.SW.v1.0.G014201, HL.SW.v1.0.G014202, HL.SW.v1.0.G014217, HL.SW.v1.0.G014238, HL.SW.v1.0.G014305, HL.SW.v1.0.G014323, HL.SW.v1.0.G014329, HL.SW.v1.0.G014359, HL.SW.v1.0.G014372, HL.SW.v1.0.G014373, HL.SW.v1.0.G014375, HL.SW.v1.0.G014377, HL.SW.v1.0.G014379, HL.SW.v1.0.G014387, HL.SW.v1.0.G014388, HL.SW.v1.0.G014399,
HL.SW.v1.0.G014411, HL.SW.v1.0.G014416, HL.SW.v1.0.G014450, HL.SW.v1.0.G014462, HL.SW.v1.0.G014465, HL.SW.v1.0.G014472, HL.SW.v1.0.G014473, HL.SW.v1.0.G014484, HL.SW.v1.0.G014505, HL.SW.v1.0.G014517, HL.SW.v1.0.G014519, HL.SW.v1.0.G014563, HL.SW.v1.0.G014588, HL.SW.v1.0.G014595, HL.SW.v1.0.G014597, HL.SW.v1.0.G014637, HL.SW.v1.0.G014687, HL.SW.v1.0.G014711, HL.SW.v1.0.G014718, HL.SW.v1.0.G014720, HL.SW.v1.0.G014737, HL.SW.v1.0.G014745, HL.SW.v1.0.G014753, HL.SW.v1.0.G014754, HL.SW.v1.0.G014779,
HL.SW.v1.0.G014810, HL.SW.v1.0.G014819, HL.SW.v1.0.G014844, HL.SW.v1.0.G014871, HL.SW.v1.0.G014889, HL.SW.v1.0.G014898, HL.SW.v1.0.G014900, HL.SW.v1.0.G014908, HL.SW.v1.0.G014913, HL.SW.v1.0.G014923, HL.SW.v1.0.G015019, HL.SW.v1.0.G015048, HL.SW.v1.0.G015059, HL.SW.v1.0.G015065, HL.SW.v1.0.G015066, HL.SW.v1.0.G015071, HL.SW.v1.0.G015080, HL.SW.v1.0.G015126, HL.SW.v1.0.G015147, HL.SW.v1.0.G015155, HL.SW.v1.0.G015174, HL.SW.v1.0.G015175, HL.SW.v1.0.G015206, HL.SW.v1.0.G015256, HL.SW.v1.0.G015270,
HL.SW.v1.0.G015272, HL.SW.v1.0.G015307, HL.SW.v1.0.G015309, HL.SW.v1.0.G015321, HL.SW.v1.0.G015330, HL.SW.v1.0.G015331, HL.SW.v1.0.G015337, HL.SW.v1.0.G015339, HL.SW.v1.0.G015383, HL.SW.v1.0.G015384, HL.SW.v1.0.G015397, HL.SW.v1.0.G015408, HL.SW.v1.0.G015421, HL.SW.v1.0.G015453, HL.SW.v1.0.G015468, HL.SW.v1.0.G015545, HL.SW.v1.0.G015581, HL.SW.v1.0.G015584, HL.SW.v1.0.G015586, HL.SW.v1.0.G015601, HL.SW.v1.0.G015616, HL.SW.v1.0.G015625, HL.SW.v1.0.G015626, HL.SW.v1.0.G015657, HL.SW.v1.0.G015676,
HL.SW.v1.0.G015680, HL.SW.v1.0.G015741, HL.SW.v1.0.G015773, HL.SW.v1.0.G015783, HL.SW.v1.0.G015793, HL.SW.v1.0.G015830, HL.SW.v1.0.G015862, HL.SW.v1.0.G015922, HL.SW.v1.0.G015926, HL.SW.v1.0.G015975, HL.SW.v1.0.G015983, HL.SW.v1.0.G015984, HL.SW.v1.0.G015985, HL.SW.v1.0.G016015, HL.SW.v1.0.G016057, HL.SW.v1.0.G016079, HL.SW.v1.0.G016080, HL.SW.v1.0.G016132, HL.SW.v1.0.G016157, HL.SW.v1.0.G016177, HL.SW.v1.0.G016254, HL.SW.v1.0.G016312, HL.SW.v1.0.G016337, HL.SW.v1.0.G016349, HL.SW.v1.0.G016360,
HL.SW.v1.0.G016361, HL.SW.v1.0.G016363, HL.SW.v1.0.G016364, HL.SW.v1.0.G016407, HL.SW.v1.0.G016418, HL.SW.v1.0.G016427, HL.SW.v1.0.G016428, HL.SW.v1.0.G016454, HL.SW.v1.0.G016519, HL.SW.v1.0.G016545, HL.SW.v1.0.G016589, HL.SW.v1.0.G016615, HL.SW.v1.0.G016631, HL.SW.v1.0.G016639, HL.SW.v1.0.G016645, HL.SW.v1.0.G016667, HL.SW.v1.0.G016677, HL.SW.v1.0.G016678, HL.SW.v1.0.G016695, HL.SW.v1.0.G016709, HL.SW.v1.0.G016713, HL.SW.v1.0.G016754, HL.SW.v1.0.G016763, HL.SW.v1.0.G016795, HL.SW.v1.0.G016823,
HL.SW.v1.0.G016876, HL.SW.v1.0.G016937, HL.SW.v1.0.G016970, HL.SW.v1.0.G017018, HL.SW.v1.0.G017023, HL.SW.v1.0.G017035, HL.SW.v1.0.G017041, HL.SW.v1.0.G017054, HL.SW.v1.0.G017078, HL.SW.v1.0.G017120, HL.SW.v1.0.G017226, HL.SW.v1.0.G017245, HL.SW.v1.0.G017254, HL.SW.v1.0.G017271, HL.SW.v1.0.G017303, HL.SW.v1.0.G017322, HL.SW.v1.0.G017372, HL.SW.v1.0.G017379, HL.SW.v1.0.G017404, HL.SW.v1.0.G017417, HL.SW.v1.0.G017420, HL.SW.v1.0.G017427, HL.SW.v1.0.G017437, HL.SW.v1.0.G017505, HL.SW.v1.0.G017538,
HL.SW.v1.0.G017540, HL.SW.v1.0.G017556, HL.SW.v1.0.G017557, HL.SW.v1.0.G017558, HL.SW.v1.0.G017561, HL.SW.v1.0.G017593, HL.SW.v1.0.G017686, HL.SW.v1.0.G017768, HL.SW.v1.0.G017769, HL.SW.v1.0.G017776, HL.SW.v1.0.G017816, HL.SW.v1.0.G017826, HL.SW.v1.0.G017838, HL.SW.v1.0.G017869, HL.SW.v1.0.G017917, HL.SW.v1.0.G017929, HL.SW.v1.0.G017994, HL.SW.v1.0.G018011, HL.SW.v1.0.G018049, HL.SW.v1.0.G018051, HL.SW.v1.0.G018053, HL.SW.v1.0.G018055, HL.SW.v1.0.G018073, HL.SW.v1.0.G018074, HL.SW.v1.0.G018087,
HL.SW.v1.0.G018094, HL.SW.v1.0.G018099, HL.SW.v1.0.G018100, HL.SW.v1.0.G018117, HL.SW.v1.0.G018161, HL.SW.v1.0.G018189, HL.SW.v1.0.G018220, HL.SW.v1.0.G018271, HL.SW.v1.0.G018274, HL.SW.v1.0.G018275, HL.SW.v1.0.G018292, HL.SW.v1.0.G018297, HL.SW.v1.0.G018309, HL.SW.v1.0.G018356, HL.SW.v1.0.G018375, HL.SW.v1.0.G018392, HL.SW.v1.0.G018395, HL.SW.v1.0.G018406, HL.SW.v1.0.G018433, HL.SW.v1.0.G018459, HL.SW.v1.0.G018463, HL.SW.v1.0.G018527, HL.SW.v1.0.G018602, HL.SW.v1.0.G018608, HL.SW.v1.0.G018618,
HL.SW.v1.0.G018624, HL.SW.v1.0.G018630, HL.SW.v1.0.G018643, HL.SW.v1.0.G018712, HL.SW.v1.0.G018743, HL.SW.v1.0.G018777, HL.SW.v1.0.G018823, HL.SW.v1.0.G018872, HL.SW.v1.0.G018911, HL.SW.v1.0.G018973, HL.SW.v1.0.G018979, HL.SW.v1.0.G018983, HL.SW.v1.0.G018997, HL.SW.v1.0.G019018, HL.SW.v1.0.G019025, HL.SW.v1.0.G019034, HL.SW.v1.0.G019049, HL.SW.v1.0.G019109, HL.SW.v1.0.G019111, HL.SW.v1.0.G019119, HL.SW.v1.0.G019152, HL.SW.v1.0.G019186, HL.SW.v1.0.G019207, HL.SW.v1.0.G019221, HL.SW.v1.0.G019226,
HL.SW.v1.0.G019234, HL.SW.v1.0.G019249, HL.SW.v1.0.G019252, HL.SW.v1.0.G019261, HL.SW.v1.0.G019324, HL.SW.v1.0.G019490, HL.SW.v1.0.G019512, HL.SW.v1.0.G019528, HL.SW.v1.0.G019574, HL.SW.v1.0.G019612, HL.SW.v1.0.G019624, HL.SW.v1.0.G019639, HL.SW.v1.0.G019779, HL.SW.v1.0.G019784, HL.SW.v1.0.G019873, HL.SW.v1.0.G019928, HL.SW.v1.0.G019930, HL.SW.v1.0.G019984, HL.SW.v1.0.G019991, HL.SW.v1.0.G020007, HL.SW.v1.0.G020028, HL.SW.v1.0.G020040, HL.SW.v1.0.G020043, HL.SW.v1.0.G020063, HL.SW.v1.0.G020071,
HL.SW.v1.0.G020095, HL.SW.v1.0.G020102, HL.SW.v1.0.G020139, HL.SW.v1.0.G020197, HL.SW.v1.0.G020199, HL.SW.v1.0.G020215, HL.SW.v1.0.G020216, HL.SW.v1.0.G020241, HL.SW.v1.0.G020253, HL.SW.v1.0.G020267, HL.SW.v1.0.G020278, HL.SW.v1.0.G020282, HL.SW.v1.0.G020312, HL.SW.v1.0.G020401, HL.SW.v1.0.G020467, HL.SW.v1.0.G020496, HL.SW.v1.0.G020579, HL.SW.v1.0.G020588, HL.SW.v1.0.G020624, HL.SW.v1.0.G020657, HL.SW.v1.0.G020704, HL.SW.v1.0.G020716, HL.SW.v1.0.G020721, HL.SW.v1.0.G020739, HL.SW.v1.0.G020745,
HL.SW.v1.0.G020789, HL.SW.v1.0.G020790, HL.SW.v1.0.G020801, HL.SW.v1.0.G020802, HL.SW.v1.0.G020812, HL.SW.v1.0.G020828, HL.SW.v1.0.G020853, HL.SW.v1.0.G020888, HL.SW.v1.0.G020950, HL.SW.v1.0.G020953, HL.SW.v1.0.G020963, HL.SW.v1.0.G020999, HL.SW.v1.0.G021028, HL.SW.v1.0.G021034, HL.SW.v1.0.G021052, HL.SW.v1.0.G021060, HL.SW.v1.0.G021079, HL.SW.v1.0.G021084, HL.SW.v1.0.G021108, HL.SW.v1.0.G021124, HL.SW.v1.0.G021134, HL.SW.v1.0.G021191, HL.SW.v1.0.G021207, HL.SW.v1.0.G021212, HL.SW.v1.0.G021283,
HL.SW.v1.0.G021323, HL.SW.v1.0.G021337, HL.SW.v1.0.G021341, HL.SW.v1.0.G021356, HL.SW.v1.0.G021359, HL.SW.v1.0.G021396, HL.SW.v1.0.G021461, HL.SW.v1.0.G021496, HL.SW.v1.0.G021544, HL.SW.v1.0.G021571, HL.SW.v1.0.G021575, HL.SW.v1.0.G021580, HL.SW.v1.0.G021595, HL.SW.v1.0.G021634, HL.SW.v1.0.G021694, HL.SW.v1.0.G021713, HL.SW.v1.0.G021718, HL.SW.v1.0.G021749, HL.SW.v1.0.G021789, HL.SW.v1.0.G021820, HL.SW.v1.0.G021839, HL.SW.v1.0.G021843, HL.SW.v1.0.G021858, HL.SW.v1.0.G021924, HL.SW.v1.0.G021959,
HL.SW.v1.0.G021973, HL.SW.v1.0.G021983, HL.SW.v1.0.G021989, HL.SW.v1.0.G022063, HL.SW.v1.0.G022075, HL.SW.v1.0.G022086, HL.SW.v1.0.G022087, HL.SW.v1.0.G022117, HL.SW.v1.0.G022139, HL.SW.v1.0.G022145, HL.SW.v1.0.G022161, HL.SW.v1.0.G022225, HL.SW.v1.0.G022265, HL.SW.v1.0.G022268, HL.SW.v1.0.G022269, HL.SW.v1.0.G022289, HL.SW.v1.0.G022294, HL.SW.v1.0.G022315, HL.SW.v1.0.G022340, HL.SW.v1.0.G022354, HL.SW.v1.0.G022378, HL.SW.v1.0.G022384, HL.SW.v1.0.G022405, HL.SW.v1.0.G022423, HL.SW.v1.0.G022477,
HL.SW.v1.0.G022478, HL.SW.v1.0.G022505, HL.SW.v1.0.G022508, HL.SW.v1.0.G022523, HL.SW.v1.0.G022548, HL.SW.v1.0.G022571, HL.SW.v1.0.G022597, HL.SW.v1.0.G022609, HL.SW.v1.0.G022611, HL.SW.v1.0.G022624, HL.SW.v1.0.G022625, HL.SW.v1.0.G022657, HL.SW.v1.0.G022692, HL.SW.v1.0.G022712, HL.SW.v1.0.G022716, HL.SW.v1.0.G022723, HL.SW.v1.0.G022739, HL.SW.v1.0.G022753, HL.SW.v1.0.G022761, HL.SW.v1.0.G022783, HL.SW.v1.0.G022841, HL.SW.v1.0.G022847, HL.SW.v1.0.G022891, HL.SW.v1.0.G022953, HL.SW.v1.0.G022977,
HL.SW.v1.0.G023035, HL.SW.v1.0.G023050, HL.SW.v1.0.G023062, HL.SW.v1.0.G023119, HL.SW.v1.0.G023144, HL.SW.v1.0.G023159, HL.SW.v1.0.G023161, HL.SW.v1.0.G023172, HL.SW.v1.0.G023175, HL.SW.v1.0.G023186, HL.SW.v1.0.G023205, HL.SW.v1.0.G023222, HL.SW.v1.0.G023227, HL.SW.v1.0.G023272, HL.SW.v1.0.G023299, HL.SW.v1.0.G023322, HL.SW.v1.0.G023331, HL.SW.v1.0.G023332, HL.SW.v1.0.G023346, HL.SW.v1.0.G023347, HL.SW.v1.0.G023351, HL.SW.v1.0.G023388, HL.SW.v1.0.G023414, HL.SW.v1.0.G023469, HL.SW.v1.0.G023471,
HL.SW.v1.0.G023474, HL.SW.v1.0.G023484, HL.SW.v1.0.G023500, HL.SW.v1.0.G023507, HL.SW.v1.0.G023570, HL.SW.v1.0.G023587, HL.SW.v1.0.G023591, HL.SW.v1.0.G023596, HL.SW.v1.0.G023624, HL.SW.v1.0.G023625, HL.SW.v1.0.G023647, HL.SW.v1.0.G023648, HL.SW.v1.0.G023661, HL.SW.v1.0.G023725, HL.SW.v1.0.G023745, HL.SW.v1.0.G023758, HL.SW.v1.0.G023770, HL.SW.v1.0.G023798, HL.SW.v1.0.G023803, HL.SW.v1.0.G023805, HL.SW.v1.0.G023822, HL.SW.v1.0.G023849, HL.SW.v1.0.G023859, HL.SW.v1.0.G023887, HL.SW.v1.0.G023892

Regulon: HL.SW.v1.0.G002025 targets
